Chorismate biosynthesis in Flavivirga aquatica

Class: Metabolic intermediate biosynthesis. Proteins placed by automatic annotation (unreviewed entries).

Sub-pathway: chorismate from D-erythrose 4-phosphate and phosphoenolpyruvate
Step 3 of 7: 3-dehydroquinate dehydratase (EC 4.2.1.10). Genes: aroQ (A8C32_04325, A0A1E5SH54)
  3-dehydroquinate = 3-dehydroshikimate + H2O [RHEA:21096]
Step 5 of 7: shikimate kinase (EC 2.7.1.71). Genes: aroK (A8C32_06370, A0A1E5SI72)
  shikimate + ATP = 3-phosphoshikimate + ADP + H(+) [RHEA:13121]
Step 6 of 7: 3-phosphoshikimate 1-carboxyvinyltransferase (EC 2.5.1.19). Genes: aroA (A8C32_16200, A0A1E5T9D9)
  3-phosphoshikimate + phosphoenolpyruvate = 5-O-(1-carboxyvinyl)-3-phosphoshikimate + phosphate [RHEA:21256]
Step 7 of 7: chorismate synthase (EC 4.2.3.5). Genes: aroC (A8C32_17110, A0A1E5T8N5)
  5-O-(1-carboxyvinyl)-3-phosphoshikimate = chorismate + phosphate [RHEA:21020]
